Organism: Neospora caninum. Proteins placed by automatic annotation (unreviewed entries).

Member: UDP-N-acetylglucosamine--dolichyl-phosphate N-acetylglucosaminephosphotransferase (EC 2.7.8.15). Genes: NCLIV_019070 (F0VEH4)
  a di-trans,poly-cis-dolichyl phosphate + UDP-N-acetyl-alpha-D-glucosamine = an N-acetyl-alpha-D-glucosaminyl-diphospho-di-trans,poly-cis-dolichol + UMP [RHEA:13289]
Member: dolichyl-phosphate beta-D-mannosyltransferase (EC 2.4.1.83). Genes: NCLIV_068040 (F0VRN2)
  a di-trans,poly-cis-dolichyl phosphate + GDP-alpha-D-mannose = a di-trans,poly-cis-dolichyl beta-D-mannosyl phosphate + GDP [RHEA:21184]
Member: dolichyl-diphosphooligosaccharide--protein glycotransferase (EC 2.4.99.18). Genes: NCLIV_031690 (F0VI21)
  a di-trans,poly-cis-dolichyl diphosphooligosaccharide + L-asparaginyl-[protein] = N(4)-(oligosaccharide-(1->4)-N-acetyl-beta-D-glucosaminyl-(1->4)-N-acetyl-beta-D-glucosaminyl)-L-asparaginyl-[protein] + a di-trans,poly-cis-dolichyl diphosphate + H(+) [RHEA:22980]
Member: GDP-Man:Man1GlcNAc2-PP-dolichol alpha-1,3-mannosyltransferase (EC 2.4.1.132); GDP-Man:Man2GlcNAc2-PP-dolichol alpha-1,6-mannosyltransferase (EC 2.4.1.257). Genes: NCLIV_045600 (F0VLK0)
  a beta-D-Man-(1->4)-beta-D-GlcNAc-(1->4)-alpha-D-GlcNAc-diphospho-di-trans,poly-cis-dolichol + GDP-alpha-D-mannose = an alpha-D-Man-(1->3)-beta-D-Man-(1->4)-beta-D-GlcNAc-(1->4)-alpha-D-GlcNAc-diphospho-di-trans,poly-cis-dolichol + GDP + H(+) [RHEA:29515]
  an alpha-D-Man-(1->3)-beta-D-Man-(1->4)-beta-D-GlcNAc-(1->4)-alpha-D-GlcNAc-diphospho-di-trans,poly-cis-dolichol + GDP-alpha-D-mannose = an alpha-D-Man-(1->3)-[alpha-D-Man-(1->6)]-beta-D-Man-(1->4)-beta-D-GlcNAc-(1->4)-alpha-D-GlcNAc-diphospho-di-trans,poly-cis-dolichol + GDP + H(+) [RHEA:29519]
Other members. Genes: NCLIV_039610 (F0VBA2), NCLIV_0211 (F0VF30), NCLIV_022370 (F0VFF4), NCLIV_024990 (F0VG66), NCLIV_025590 (F0VGC7), NCLIV_034150 (F0VIR7), NCLIV_057630 (F0VNP4)

Pathway: protein glycosylation (protein modification) in Neospora caninum.
